Organism: Enhydrobacter bin 2004, genome GCF_030246845.1 (Alphaproteobacteria); 9 of 12 orthologous groups of one pathway present.

- AtpA, FoF1-type ATP synthase, alpha subunit (COG0056; EC 7.1.2.2): OJF58_RS14685 (WP_300778441.1, 508 aa)
  ATP + H2O + 4 H(+)(in) = ADP + phosphate + 5 H(+)(out)
- AtpD, FoF1-type ATP synthase, beta subunit (COG0055; EC 7.1.2.2): OJF58_RS14695 (WP_300778443.1, 474 aa)
  ATP + H2O + 4 H(+)(in) = ADP + phosphate + 5 H(+)(out)
- AtpG, FoF1-type ATP synthase, gamma subunit (COG0224; EC 7.1.2.2): OJF58_RS14690 (WP_300778442.1, 292 aa)
  ATP + H2O + 4 H(+)(in) = ADP + phosphate + 5 H(+)(out)
- AtpH, FoF1-type ATP synthase, delta subunit (COG0712; EC 7.1.2.2): OJF58_RS14680 (WP_300778440.1, 187 aa)
  ATP + H2O + 4 H(+)(in) = ADP + phosphate + 5 H(+)(out)
- AtpC, FoF1-type ATP synthase, epsilon subunit (COG0355; EC 7.1.2.2): OJF58_RS14700 (WP_300778444.1, 137 aa)
  ATP + H2O + 4 H(+)(in) = ADP + phosphate + 5 H(+)(out)
- AtpB, FoF1-type ATP synthase, membrane subunit a (COG0356; EC 7.1.2.2): OJF58_RS14465 (WP_300778381.1, 242 aa)
  ATP + H2O + 4 H(+)(in) = ADP + phosphate + 5 H(+)(out)
- AtpF, FoF1-type ATP synthase, membrane subunit b or b' (COG0711; EC 7.1.2.2): OJF58_RS14450 (WP_300778376.1, 177 aa), OJF58_RS14455 (WP_300778378.1, 189 aa)
  ATP + H2O + 4 H(+)(in) = ADP + phosphate + 5 H(+)(out)
- AtpE, FoF1-type ATP synthase, membrane subunit c/Archaeal/vacuolar-type H+-ATPase, subunit K (COG0636; EC 7.1.2.2): OJF58_RS14460 (WP_300778379.1, 75 aa)
  ATP + H2O + 4 H(+)(in) = ADP + phosphate + 5 H(+)(out)
- AtpZ, FoF1-type ATP synthase AtpZ/Atp1/AtpQ subunit, putative Ca2+/Mg2+ transporter (COG5336; EC 7.1.2.2): OJF58_RS14470 (WP_300778383.1, 124 aa)
  ATP + H2O + 4 H(+)(in) = ADP + phosphate + 5 H(+)(out)
Not found in this genome: AtpI (COG3312), Atp1 (COG5756), AtpR (COG5757)

Pathway or system: FoF1-type ATP synthase.
